# RNA biosynthesis > RNA polymerase II-dependent transcription > transcription initiation > TFIIh basal transcription factor complex > CAK kinase module > scaffolding component TFB3

Organism: Utricularia gibba
Source: MapMan bin assignment (PLAZA 5.0)

Genes assigned to this bin (2):
- unitig_0.g206
- unitig_60.g25712

Identifier: 15.3.3.5.2.3
Parent bin: RNA biosynthesis > RNA polymerase II-dependent transcription > transcription initiation > TFIIh basal transcription factor complex > CAK kinase module
